# Amino acid metabolism > biosynthesis > shikimate family > tryptophan > anthranilate phosphoribosyltransferase

Organism: Glycine max
Source: MapMan bin assignment (PLAZA 5.0)

Genes assigned to this bin (1):
- LOC100794615 (anthranilate phosphoribosyltransferase, chloroplastic)

Identifier: 4.1.5.3.2
Parent bin: Amino acid metabolism > biosynthesis > shikimate family > tryptophan
